# Arginine and proline metabolism - Marivirga tractuosa
KEGG pathway mtt00330
Organism: Marivirga tractuosa (Prokaryotes > Bacteria > Bacteroidota > Marivirga)
Genes are placed on KEGG's reference pathway by orthology. The organism may not use every step.
Class: Metabolism > Amino acid metabolism

Proline metabolism (module M00972, complete in this genome):
Step 1: L-Ornithine <=> L-Glutamate 5-semialdehyde. L-Ornithine + 2-Oxoglutarate <=> L-Glutamate 5-semialdehyde + L-Glutamate (R00667, EC 2.6.1.13). Catalysed by ornithine--oxo-acid transaminase: Ftrac_2019.
Step 2: L-Glutamate 5-semialdehyde <=> (S)-1-Pyrroline-5-carboxylate. L-Glutamate 5-semialdehyde <=> (S)-1-Pyrroline-5-carboxylate + H2O (R03314). Non-enzymatic.
Step 3: (S)-1-Pyrroline-5-carboxylate <=> L-Proline. L-Proline + NAD+ <=> (S)-1-Pyrroline-5-carboxylate + NADH + H+ (R01248, EC 1.5.1.2). Catalysed by pyrroline-5-carboxylate reductase: Ftrac_3541. Alternatively: L-Proline + NADP+ <=> (S)-1-Pyrroline-5-carboxylate + NADPH + H+ (R01251, EC 1.5.1.2). Catalysed by pyrroline-5-carboxylate reductase: Ftrac_3541.
Step 4: L-Proline => (S)-1-Pyrroline-5-carboxylate. L-Proline + Quinone <=> (S)-1-Pyrroline-5-carboxylate + Hydroquinone (R01253, EC 1.5.5.2). Catalysed by proline dehydrogenase: Ftrac_1256.

Proline biosynthesis, glutamate => proline (module M00015, complete in this genome):
Step 1: L-Glutamate => L-Glutamyl 5-phosphate. ATP + L-Glutamate <=> ADP + L-Glutamyl 5-phosphate (R00239, EC 2.7.2.11). Catalysed by glutamate 5-kinase: Ftrac_3542.
Step 2: L-Glutamyl 5-phosphate => L-Glutamate 5-semialdehyde. L-Glutamate 5-semialdehyde + Orthophosphate + NADP+ <=> L-Glutamyl 5-phosphate + NADPH + H+ (R03313, EC 1.2.1.41). Catalysed by glutamate-5-semialdehyde dehydrogenase: Ftrac_3543.
Step 3: L-Glutamate 5-semialdehyde <=> (S)-1-Pyrroline-5-carboxylate. L-Glutamate 5-semialdehyde <=> (S)-1-Pyrroline-5-carboxylate + H2O (R03314). Non-enzymatic.
Step 4: (S)-1-Pyrroline-5-carboxylate <=> L-Proline. Reaction R01251 (Ftrac_3541), as in step 3 of module M00972.

Polyamine biosynthesis, arginine => agmatine => putrescine => spermidine (module M00133, partly present):
Step 1: L-Arginine => Agmatine. L-Arginine <=> Agmatine + CO2 (R00566, EC 4.1.1.19). Catalysed by arginine decarboxylase: Ftrac_3244.
Step 2: Agmatine => Putrescine. Agmatine + H2O <=> Putrescine + Urea (R01157, EC 3.5.3.11). Catalysed by agmatinase: Ftrac_3549.
Step 3: New starting compound: S-Adenosyl-L-methionine => S-Adenosylmethioninamine. Reaction R00178. No gene is listed for this step.
Step 4: S-Adenosylmethioninamine + Putrescine => Spermidine. Reaction R01920. No gene is listed for this step.

Further reactions:
N4-Acetylaminobutanal => 4-Acetamidobutanoate. N4-Acetylaminobutanal + NAD+ + H2O <=> 4-Acetamidobutanoate + NADH + H+ (R05050, EC 1.2.1.3). Catalysed by aldehyde dehydrogenase (NAD+): Ftrac_2230.
L-Glutamate 5-semialdehyde => L-Glutamate. L-Glutamate 5-semialdehyde + NADP+ + H2O <=> L-Glutamate + NADPH + H+ (R13148, EC 1.2.1.88). Catalysed by 1-pyrroline-5-carboxylate dehydrogenase: Ftrac_3126.
4-Guanidinobutanamide => 4-Guanidinobutanoate. 4-Guanidinobutanamide + H2O <=> 4-Guanidinobutanoate + Ammonia (R03180, EC 3.5.1.4). Catalysed by amidase: Ftrac_0914.
Agmatine => N-Carbamoylputrescine. Agmatine + H2O <=> N-Carbamoylputrescine + Ammonia (R01416, EC 3.5.3.12). Catalysed by agmatine deiminase: Ftrac_1508.
4-Aminobutyraldehyde => 4-Aminobutanoate. 4-Aminobutyraldehyde + NADP+ + H2O <=> 4-Aminobutanoate + NADPH + H+ (R01986, EC 1.2.1.3). Catalysed by aldehyde dehydrogenase (NAD+): Ftrac_2230.
4-Aminobutyraldehyde => 4-Aminobutanoate. 4-Aminobutyraldehyde + NAD+ + H2O <=> 4-Aminobutanoate + NADH + H+ (R02549, EC 1.2.1.3). Catalysed by aldehyde dehydrogenase (NAD+): Ftrac_2230.
L-Glutamate 5-semialdehyde => L-Glutamate. L-Glutamate 5-semialdehyde + NAD+ + H2O <=> L-Glutamate + NADH + H+ (R00245, EC 1.2.1.88). Catalysed by 1-pyrroline-5-carboxylate dehydrogenase: Ftrac_3126.
(S)-1-Pyrroline-5-carboxylate => L-Glutamate. (S)-1-Pyrroline-5-carboxylate + NAD+ + 2 H2O <=> L-Glutamate + NADH + H+ (R00707, EC 1.2.1.88). Catalysed by 1-pyrroline-5-carboxylate dehydrogenase: Ftrac_3126.
L-1-Pyrroline-3-hydroxy-5-carboxylate => Hydroxyproline. Hydroxyproline + NAD+ <=> L-1-Pyrroline-3-hydroxy-5-carboxylate + NADH + H+ (R03291, EC 1.5.1.2). Catalysed by pyrroline-5-carboxylate reductase: Ftrac_3541.
L-1-Pyrroline-3-hydroxy-5-carboxylate => Hydroxyproline. Hydroxyproline + NADP+ <=> L-1-Pyrroline-3-hydroxy-5-carboxylate + NADPH + H+ (R03293, EC 1.5.1.2). Catalysed by pyrroline-5-carboxylate reductase: Ftrac_3541.
L-4-Hydroxyglutamate semialdehyde => L-erythro-4-Hydroxyglutamate. L-erythro-4-Hydroxyglutamate + NADH + H+ <=> L-4-Hydroxyglutamate semialdehyde + NAD+ + H2O (R05051, EC 1.2.1.88). Catalysed by 1-pyrroline-5-carboxylate dehydrogenase: Ftrac_3126.
L-erythro-4-Hydroxyglutamate => (4R)-4-Hydroxy-2-oxoglutarate. L-erythro-4-Hydroxyglutamate + 2-Oxoglutarate <=> (4R)-4-Hydroxy-2-oxoglutarate + L-Glutamate (R05052, EC 2.6.1.1). Catalysed by aspartate aminotransferase: Ftrac_1765.
L-1-Pyrroline-3-hydroxy-5-carboxylate => L-erythro-4-Hydroxyglutamate. L-1-Pyrroline-3-hydroxy-5-carboxylate + NAD+ + 2 H2O <=> L-erythro-4-Hydroxyglutamate + NADH + H+ (R04444, EC 1.2.1.88). Catalysed by 1-pyrroline-5-carboxylate dehydrogenase: Ftrac_3126.
L-1-Pyrroline-3-hydroxy-5-carboxylate => L-erythro-4-Hydroxyglutamate. L-1-Pyrroline-3-hydroxy-5-carboxylate + NADP+ + 2 H2O <=> L-erythro-4-Hydroxyglutamate + NADPH + H+ (R04445, EC 1.2.1.88). Catalysed by 1-pyrroline-5-carboxylate dehydrogenase: Ftrac_3126.
Peptide => L-Proline. Peptide + H2O <=> L-Proline + Peptide (R00135, EC 3.4.11.5). Catalysed by proline iminopeptidase: Ftrac_2367, Ftrac_3237.

Modules complete in this genome:
Proline biosynthesis, glutamate => proline (M00015)
Proline degradation, proline => glutamate (M00970)
Proline metabolism (M00972)
